Organism: Camelina sativa
Source: PlantRegMap
Method: promoter motif matches that lie in conserved elements or pass the FunTFBS conservation filter

Targets with a functional binding site (FunTFBS) (505):
Csa08g049210, Csa13g030910, Csa03g005180, Csa20g072020, Csa11g032740, Csa12g074410, Csa03g053090, Csa12g053150, Csa15g023920, Csa08g008950, Csa19g057750, Csa05g017850, Csa15g010620, Csa09g086550, Csa20g002050, Csa05g093610, Csa02g052110, Csa19g012710, Csa10g046990, Csa10g027300, Csa16g027060, Csa02g001370, Csa16g032290, Csa04g039520, Csa13g001840,
Csa03g025660, Csa14g012130, Csa04g051810, Csa12g049820, Csa11g020570, Csa05g002370, Csa08g062700, Csa19g023930, Csa07g035700, Csa10g040810, Csa17g014370, Csa04g063720, Csa19g013830, Csa14g055140, Csa20g008190, Csa08g048660, Csa07g047460, Csa11g099650, Csa08g056380, Csa04g055920, Csa02g005340, Csa04g051820, Csa06g052150, Csa14g054490, Csa02g072980,
Csa08g004510, Csa10g004530, Csa19g001440, Csa16g003590, Csa15g076220, Csa20g041280, Csa02g047730, Csa12g020300, Csa01g004980, Csa04g050120, Csa04g062460, Csa02g041750, Csa13g019550, Csa01g017150, Csa07g027930, Csa19g016040, Csa18g026260, Csa10g014330, Csa13g020060, Csa12g030200, Csa03g025670, Csa19g031510, Csa12g022800, Csa05g018560, Csa13g037780,
Csa09g079410, Csa19g022840, Csa13g015200, Csa14g027710, Csa10g025170, Csa08g018900, Csa16g002390, Csa09g061840, Csa11g025500, Csa11g030890, Csa03g037610, Csa08g057150, Csa01g008270, Csa05g002830, Csa03g062210, Csa04g060750, Csa18g042230, Csa07g037590, Csa15g024410, Csa18g038590, Csa09g075590, Csa07g061160, Csa05g095530, Csa08g022700, Csa01g002130,
Csa17g043260, Csa16g006170, Csa03g022950, Csa14g026070, Csa15g030520, Csa13g007950, Csa03g014860, Csa03g060340, Csa17g092450, Csa11g024800, Csa18g022700, Csa15g003120, Csa03g031740, Csa20g082130, Csa14g067510, Csa08g054450, Csa05g094780, Csa07g026040, Csa06g026010, Csa18g027210, Csa01g015390, Csa18g036260, Csa08g057100, Csa18g038570, Csa11g012270,
Csa02g073850, Csa02g009740, Csa15g009910, Csa14g063540, Csa04g046860, Csa04g059330, Csa17g028540, Csa10g016710, Csa15g036970, Csa08g056370, Csa15g015720, Csa03g047130, Csa16g001540, Csa12g036700, Csa03g016750, Csa11g025490, Csa11g033900, Csa02g071550, Csa19g002860, Csa17g098500, Csa06g031730, Csa15g006350, Csa09g004590, Csa07g059740, Csa17g079160,
Csa06g052590, Csa11g087300, Csa03g037620, Csa11g085120, Csa04g049010, Csa10g004650, Csa14g015930, Csa11g015560, Csa03g002890, Csa07g022090, Csa20g003160, Csa20g006560, Csa10g028910, Csa17g028530, Csa10g018780, Csa01g025120, Csa01g039750, Csa02g064410, Csa15g007370, Csa12g046980, Csa13g053130, Csa07g023370, Csa15g018970, Csa19g031110, Csa03g007210,
Csa12g004860, Csa12g053140, Csa18g034720, Csa10g003980, Csa04g051490, Csa05g005670, Csa20g030640, Csa05g002360, Csa16g002510, Csa11g102030, Csa02g044750, Csa10g029660, Csa09g005560, Csa03g025260, Csa11g083430, Csa10g001050, Csa11g016150, Csa08g055200, Csa00535s140, Csa14g049770, Csa02g064420, Csa15g001780, Csa14g024640, Csa05g094770, Csa08g049380,
Csa07g033760, Csa13g003030, Csa19g010980, Csa09g058860, Csa16g016660, Csa06g037070, Csa14g054310, Csa04g059220, Csa13g015530, Csa03g029980, Csa01g025530, Csa14g036010, Csa03g033500, Csa04g043990, Csa14g014850, Csa15g018140, Csa09g085290, Csa16g006180, Csa16g020170, Csa07g046270, Csa14g013680, Csa01g024260, Csa02g072580, Csa11g021250, Csa13g017610,
Csa15g020730, Csa15g009210, Csa07g005450, Csa01g003030, Csa06g029800, Csa06g026020, Csa15g032460, Csa08g008940, Csa18g037590, Csa05g015420, Csa01g011110, Csa15g021310, Csa09g040900, Csa00532s280, Csa06g022030, Csa12g026590, Csa20g081860, Csa09g099210, Csa05g041280, Csa03g056260, Csa13g018780, Csa17g014290, Csa17g035380, Csa18g031950, Csa16g006280,
Csa11g102730, Csa11g090030, Csa13g022820, Csa15g024020, Csa19g012730, Csa09g066180, Csa01g009980, Csa13g052980, Csa17g095520, Csa15g024880, Csa05g044950, Csa07g038980, Csa04g044330, Csa12g051150, Csa09g058690, Csa05g085670, Csa02g071540, Csa17g055700, Csa09g070440, Csa11g101550, Csa19g025020, Csa11g027660, Csa08g010690, Csa07g034160, Csa08g052020,
Csa18g027220, Csa09g085130, Csa13g053680, Csa09g029590, MCC1, Csa05g012480, Csa08g055540, Csa09g094920, Csa19g021270, Csa16g006250, Csa19g023320, Csa02g034860, Csa20g016320, Csa07g054400, Csa08g043570, Csa17g071380, Csa17g017070, Csa10g018850, Csa04g037420, Csa11g037000, Csa17g026760, Csa12g016000, Csa02g068360, Csa01g006010, Csa00668s020,
Csa09g064790, Csa10g028580, Csa08g058620, Csa07g001460, Csa04g036760, Csa17g093920, Csa13g055230, Csa16g001390, Csa12g022250, Csa11g018940, Csa11g091240, Csa20g055650, Csa10g040820, Csa19g026960, Csa05g059450, Csa10g042350, Csa17g075380, Csa02g047740, Csa01g020790, Csa18g031010, Csa14g035550, Csa07g004130, Csa03g059470, Csa17g012840, Csa12g017960,
Csa17g015210, Csa15g021340, Csa11g039960, Csa04g044370, Csa02g005330, Csa07g016060, Csa15g010640, Csa11g003130, Csa17g093440, Csa15g017330, Csa01g018270, Csa15g076660, Csa15g020740, Csa10g019500, Csa19g023940, Csa14g061720, Csa02g005690, Csa18g022020, Csa07g011950, Csa20g023510, Csa03g023370, Csa13g048480, Csa06g040610, Csa05g016120, Csa16g006270,
Csa04g062450, Csa19g016770, Csa16g003580, Csa20g018140, Csa16g040030, Csa06g049330, Csa05g038120, Csa10g017330, Csa19g027120, Csa19g006410, Csa16g046080, Csa09g077680, Csa01g002640, Csa14g054480, Csa03g031210, Csa17g024920, Csa03g025680, Csa01g003020, Csa20g005260, Csa07g038970, Csa19g029200, Csa05g034270, Csa06g047440, Csa01g022460, Csa10g029380,
Csa13g048710, Csa13g055110, Csa08g004850, Csa06g043830, Csa06g027940, Csa14g009920, Csa10g013820, Csa15g003110, Csa18g021760, Csa19g022830, Csa12g015830, Csa04g065190, Csa02g072590, Csa17g017220, Csa12g003060, Csa10g027630, Csa05g067300, Csa08g022710, Csa02g071050, Csa16g035680, Csa20g018320, Csa05g005680, Csa03g033490, Csa06g010010, Csa05g041310,
Csa20g005210, Csa15g014720, Csa15g012760, Csa16g051800, Csa20g009640, Csa11g090040, Csa04g053880, Csa10g014920, Csa06g040880, Csa15g020240, Csa10g021800, Csa16g045150, Csa01g039630, Csa16g051820, Csa02g069980, Csa04g063550, Csa15g021300, Csa13g003140, Csa10g032850, Csa18g031940, Csa05g090290, Csa09g050210, Csa17g037740, Csa17g043270, Csa08g008120,
Csa16g001720, Csa10g029650, Csa13g002090, Csa17g029450, Csa08g055550, Csa15g010180, Csa20g057200, Csa05g095360, Csa16g012700, Csa07g057580, Csa11g018950, Csa04g065400, Csa10g001060, Csa03g047400, Csa03g002880, Csa09g092790, Csa04g012190, Csa11g102000, Csa02g062450, Csa15g017160, Csa15g052780, Csa13g053140, Csa02g017470, Csa12g004770, Csa19g034320,
Csa09g040890, Csa17g079150, Csa19g015940, Csa16g035690, Csa19g024840, Csa05g013920, Csa02g074050, Csa16g021590, Csa11g085100, Csa11g046640, Csa05g015410, Csa20g068720, Csa10g030680, Csa12g017970, Csa11g015910, Csa13g019560, Csa14g015050, Csa13g011900, Csa18g038840, Csa12g057740, Csa17g014360, Csa01g019170, Csa11g033640, Csa01g001760, Csa16g050400,
Csa15g008990, Csa09g085300, Csa17g089910, Csa14g027040, Csa05g011160, Csa05g059440, Csa04g041480, Csa14g034300, Csa12g034720, Csa15g055530, Csa07g056480, Csa15g005140, Csa14g035040, Csa14g013760, Csa08g013670, Csa06g040890, Csa16g052420, Csa19g023340, Csa05g015820, Csa02g010930, Csa12g004150, Csa05g067360, Csa15g034900, Csa17g016590, Csa07g043120,
Csa16g004120, Csa19g012260, Csa14g003190, Csa11g033890, Csa09g077530

Regulon: Csa07g052840 targets
